Regulon: Kalax.0019s0056 targets (part 3 of 4)
Species: Kalanchoe marnieriana
Database: PlantRegMap
Method: promoter scan with the factor's binding motif, no further support

Genes with the motif in their promoter, continued:
Kalax.0241s0003, Kalax.0241s0035, Kalax.0241s0040, Kalax.0241s0045, Kalax.0241s0046, Kalax.0241s0050, Kalax.0241s0053, Kalax.0241s0056, Kalax.0241s0059, Kalax.0241s0060, Kalax.0241s0066, Kalax.0241s0069, Kalax.0241s0070, Kalax.0242s0003, Kalax.0242s0009, Kalax.0242s0020, Kalax.0242s0025, Kalax.0243s0006, Kalax.0243s0012, Kalax.0243s0014, Kalax.0243s0017, Kalax.0243s0033, Kalax.0244s0010, Kalax.0244s0017, Kalax.0244s0020,
Kalax.0244s0048, Kalax.0244s0049, Kalax.0245s0005, Kalax.0245s0024, Kalax.0245s0026, Kalax.0246s0006, Kalax.0246s0016, Kalax.0246s0020, Kalax.0246s0024, Kalax.0246s0027, Kalax.0247s0001, Kalax.0247s0015, Kalax.0247s0026, Kalax.0247s0048, Kalax.0247s0049, Kalax.0247s0053, Kalax.0248s0003, Kalax.0248s0009, Kalax.0248s0017, Kalax.0248s0019, Kalax.0248s0023, Kalax.0248s0036, Kalax.0248s0037, Kalax.0248s0040, Kalax.0248s0048,
Kalax.0248s0050, Kalax.0248s0051, Kalax.0248s0064, Kalax.0249s0006, Kalax.0249s0008, Kalax.0249s0009, Kalax.0249s0011, Kalax.0249s0016, Kalax.0249s0018, Kalax.0249s0028, Kalax.0249s0029, Kalax.0249s0030, Kalax.0249s0031, Kalax.0249s0032, Kalax.0250s0009, Kalax.0250s0015, Kalax.0250s0020, Kalax.0250s0021, Kalax.0250s0022, Kalax.0250s0029, Kalax.0250s0039, Kalax.0250s0043, Kalax.0250s0044, Kalax.0251s0012, Kalax.0251s0036,
Kalax.0252s0007, Kalax.0252s0011, Kalax.0252s0013, Kalax.0252s0020, Kalax.0252s0021, Kalax.0252s0022, Kalax.0252s0028, Kalax.0252s0036, Kalax.0252s0041, Kalax.0252s0044, Kalax.0253s0021, Kalax.0253s0024, Kalax.0253s0043, Kalax.0254s0009, Kalax.0254s0010, Kalax.0254s0023, Kalax.0254s0027, Kalax.0254s0034, Kalax.0254s0036, Kalax.0254s0038, Kalax.0255s0008, Kalax.0255s0013, Kalax.0255s0047, Kalax.0256s0001, Kalax.0256s0002,
Kalax.0256s0003, Kalax.0256s0006, Kalax.0256s0009, Kalax.0256s0026, Kalax.0256s0027, Kalax.0256s0036, Kalax.0256s0045, Kalax.0256s0050, Kalax.0256s0052, Kalax.0257s0003, Kalax.0257s0025, Kalax.0258s0001, Kalax.0258s0003, Kalax.0258s0009, Kalax.0258s0012, Kalax.0258s0019, Kalax.0258s0022, Kalax.0258s0033, Kalax.0258s0035, Kalax.0258s0043, Kalax.0258s0052, Kalax.0258s0054, Kalax.0258s0065, Kalax.0258s0075, Kalax.0258s0079,
Kalax.0259s0003, Kalax.0259s0007, Kalax.0259s0008, Kalax.0259s0013, Kalax.0259s0024, Kalax.0259s0034, Kalax.0259s0035, Kalax.0259s0036, Kalax.0260s0009, Kalax.0260s0016, Kalax.0260s0033, Kalax.0261s0021, Kalax.0261s0029, Kalax.0261s0030, Kalax.0261s0038, Kalax.0262s0004, Kalax.0262s0007, Kalax.0262s0009, Kalax.0262s0020, Kalax.0262s0023, Kalax.0262s0034, Kalax.0262s0035, Kalax.0262s0040, Kalax.0262s0055, Kalax.0263s0001,
Kalax.0263s0004, Kalax.0263s0007, Kalax.0263s0008, Kalax.0263s0009, Kalax.0263s0010, Kalax.0263s0014, Kalax.0263s0015, Kalax.0263s0017, Kalax.0263s0022, Kalax.0263s0028, Kalax.0263s0043, Kalax.0263s0048, Kalax.0264s0005, Kalax.0264s0023, Kalax.0264s0027, Kalax.0265s0005, Kalax.0265s0010, Kalax.0265s0012, Kalax.0265s0016, Kalax.0265s0044, Kalax.0265s0049, Kalax.0266s0009, Kalax.0266s0014, Kalax.0266s0033, Kalax.0266s0045,
Kalax.0267s0007, Kalax.0267s0008, Kalax.0267s0012, Kalax.0267s0015, Kalax.0267s0018, Kalax.0267s0022, Kalax.0267s0026, Kalax.0267s0032, Kalax.0267s0039, Kalax.0267s0040, Kalax.0267s0042, Kalax.0267s0044, Kalax.0267s0051, Kalax.0267s0063, Kalax.0268s0017, Kalax.0268s0024, Kalax.0268s0030, Kalax.0268s0037, Kalax.0268s0044, Kalax.0268s0046, Kalax.0268s0052, Kalax.0269s0002, Kalax.0269s0014, Kalax.0269s0031, Kalax.0269s0043,
Kalax.0269s0047, Kalax.0270s0015, Kalax.0270s0017, Kalax.0270s0018, Kalax.0270s0021, Kalax.0270s0026, Kalax.0270s0031, Kalax.0270s0032, Kalax.0270s0054, Kalax.0271s0017, Kalax.0271s0019, Kalax.0271s0032, Kalax.0272s0003, Kalax.0272s0011, Kalax.0272s0016, Kalax.0272s0018, Kalax.0272s0024, Kalax.0273s0003, Kalax.0273s0007, Kalax.0273s0011, Kalax.0273s0012, Kalax.0273s0017, Kalax.0273s0018, Kalax.0273s0021, Kalax.0273s0032,
Kalax.0273s0046, Kalax.0273s0049, Kalax.0273s0054, Kalax.0273s0055, Kalax.0273s0056, Kalax.0273s0057, Kalax.0273s0059, Kalax.0273s0060, Kalax.0274s0016, Kalax.0274s0028, Kalax.0274s0031, Kalax.0274s0032, Kalax.0274s0034, Kalax.0275s0002, Kalax.0275s0005, Kalax.0275s0017, Kalax.0275s0022, Kalax.0275s0038, Kalax.0275s0041, Kalax.0275s0054, Kalax.0275s0055, Kalax.0276s0006, Kalax.0276s0009, Kalax.0276s0026, Kalax.0276s0027,
Kalax.0276s0028, Kalax.0277s0014, Kalax.0277s0017, Kalax.0277s0029, Kalax.0277s0030, Kalax.0277s0035, Kalax.0277s0050, Kalax.0277s0052, Kalax.0277s0056, Kalax.0277s0059, Kalax.0277s0060, Kalax.0277s0062, Kalax.0277s0063, Kalax.0277s0064, Kalax.0277s0065, Kalax.0278s0010, Kalax.0278s0013, Kalax.0278s0019, Kalax.0278s0033, Kalax.0278s0043, Kalax.0278s0044, Kalax.0278s0055, Kalax.0279s0002, Kalax.0279s0003, Kalax.0279s0004,
Kalax.0279s0006, Kalax.0279s0008, Kalax.0279s0010, Kalax.0279s0012, Kalax.0279s0014, Kalax.0279s0016, Kalax.0279s0020, Kalax.0279s0023, Kalax.0279s0045, Kalax.0279s0054, Kalax.0279s0058, Kalax.0280s0008, Kalax.0280s0024, Kalax.0280s0048, Kalax.0281s0006, Kalax.0281s0009, Kalax.0281s0012, Kalax.0281s0013, Kalax.0281s0017, Kalax.0282s0007, Kalax.0282s0018, Kalax.0282s0021, Kalax.0282s0024, Kalax.0282s0031, Kalax.0283s0013,
Kalax.0283s0017, Kalax.0283s0018, Kalax.0283s0020, Kalax.0283s0031, Kalax.0283s0032, Kalax.0283s0048, Kalax.0283s0053, Kalax.0284s0016, Kalax.0284s0022, Kalax.0284s0028, Kalax.0284s0032, Kalax.0284s0039, Kalax.0284s0045, Kalax.0284s0048, Kalax.0285s0017, Kalax.0285s0020, Kalax.0285s0022, Kalax.0285s0023, Kalax.0285s0040, Kalax.0285s0045, Kalax.0285s0048, Kalax.0285s0058, Kalax.0286s0022, Kalax.0286s0025, Kalax.0286s0026,
Kalax.0286s0028, Kalax.0286s0037, Kalax.0286s0040, Kalax.0287s0008, Kalax.0287s0009, Kalax.0287s0011, Kalax.0287s0012, Kalax.0287s0013, Kalax.0287s0022, Kalax.0287s0028, Kalax.0287s0034, Kalax.0287s0040, Kalax.0287s0043, Kalax.0288s0012, Kalax.0288s0031, Kalax.0288s0034, Kalax.0289s0011, Kalax.0289s0046, Kalax.0289s0047, Kalax.0290s0003, Kalax.0290s0007, Kalax.0290s0008, Kalax.0290s0012, Kalax.0290s0026, Kalax.0290s0032,
Kalax.0290s0034, Kalax.0290s0035, Kalax.0290s0037, Kalax.0291s0012, Kalax.0291s0015, Kalax.0291s0016, Kalax.0291s0019, Kalax.0291s0024, Kalax.0291s0030, Kalax.0291s0031, Kalax.0292s0001, Kalax.0292s0017, Kalax.0292s0019, Kalax.0292s0020, Kalax.0292s0025, Kalax.0292s0040, Kalax.0292s0043, Kalax.0293s0002, Kalax.0293s0005, Kalax.0293s0007, Kalax.0293s0012, Kalax.0293s0020, Kalax.0293s0022, Kalax.0293s0024, Kalax.0293s0029,
Kalax.0293s0030, Kalax.0294s0002, Kalax.0294s0003, Kalax.0294s0008, Kalax.0294s0012, Kalax.0294s0014, Kalax.0294s0021, Kalax.0294s0022, Kalax.0294s0030, Kalax.0294s0032, Kalax.0295s0003, Kalax.0295s0006, Kalax.0295s0014, Kalax.0295s0021, Kalax.0295s0025, Kalax.0296s0015, Kalax.0296s0016, Kalax.0296s0042, Kalax.0296s0046, Kalax.0297s0015, Kalax.0297s0030, Kalax.0297s0032, Kalax.0297s0040, Kalax.0297s0049, Kalax.0297s0051,
Kalax.0297s0052, Kalax.0298s0004, Kalax.0298s0008, Kalax.0298s0011, Kalax.0298s0014, Kalax.0298s0019, Kalax.0298s0023, Kalax.0298s0024, Kalax.0298s0035, Kalax.0298s0036, Kalax.0298s0038, Kalax.0298s0040, Kalax.0298s0043, Kalax.0298s0050, Kalax.0298s0052, Kalax.0298s0054, Kalax.0298s0057, Kalax.0298s0058, Kalax.0298s0059, Kalax.0298s0060, Kalax.0298s0064, Kalax.0298s0069, Kalax.0298s0072, Kalax.0299s0014, Kalax.0299s0022,
Kalax.0299s0026, Kalax.0299s0027, Kalax.0299s0029, Kalax.0300s0007, Kalax.0300s0008, Kalax.0300s0012, Kalax.0300s0026, Kalax.0300s0028, Kalax.0300s0031, Kalax.0300s0032, Kalax.0300s0034, Kalax.0300s0039, Kalax.0300s0041, Kalax.0300s0043, Kalax.0300s0044, Kalax.0300s0050, Kalax.0301s0007, Kalax.0301s0017, Kalax.0302s0014, Kalax.0302s0022, Kalax.0302s0029, Kalax.0302s0033, Kalax.0302s0042, Kalax.0302s0048, Kalax.0302s0049,
Kalax.0302s0050, Kalax.0302s0051, Kalax.0302s0056, Kalax.0303s0008, Kalax.0303s0012, Kalax.0303s0024, Kalax.0303s0029, Kalax.0303s0041, Kalax.0304s0005, Kalax.0304s0034, Kalax.0304s0036, Kalax.0304s0037, Kalax.0305s0007, Kalax.0305s0011, Kalax.0305s0019, Kalax.0305s0024, Kalax.0305s0028, Kalax.0305s0034, Kalax.0305s0036, Kalax.0305s0044, Kalax.0306s0012, Kalax.0306s0014, Kalax.0306s0020, Kalax.0306s0021, Kalax.0306s0022,
Kalax.0307s0026, Kalax.0307s0030, Kalax.0307s0033, Kalax.0307s0037, Kalax.0307s0039, Kalax.0307s0043, Kalax.0308s0005, Kalax.0308s0012, Kalax.0308s0026, Kalax.0308s0028, Kalax.0308s0035, Kalax.0308s0037, Kalax.0309s0014, Kalax.0309s0026, Kalax.0310s0002, Kalax.0310s0003, Kalax.0310s0005, Kalax.0310s0007, Kalax.0310s0009, Kalax.0310s0010, Kalax.0310s0014, Kalax.0310s0016, Kalax.0310s0025, Kalax.0310s0042, Kalax.0310s0049,
Kalax.0310s0052, Kalax.0310s0056, Kalax.0310s0057, Kalax.0310s0059, Kalax.0311s0004, Kalax.0311s0011, Kalax.0311s0024, Kalax.0311s0026, Kalax.0311s0027, Kalax.0311s0030, Kalax.0311s0034, Kalax.0311s0036, Kalax.0311s0046, Kalax.0311s0047, Kalax.0312s0001, Kalax.0312s0005, Kalax.0312s0010, Kalax.0312s0011, Kalax.0312s0026, Kalax.0313s0029, Kalax.0314s0015, Kalax.0314s0029, Kalax.0314s0030, Kalax.0314s0032, Kalax.0314s0034,
Kalax.0314s0036, Kalax.0314s0041, Kalax.0315s0012, Kalax.0315s0021, Kalax.0315s0025, Kalax.0315s0031, Kalax.0315s0034, Kalax.0316s0018, Kalax.0316s0024, Kalax.0316s0041, Kalax.0316s0045, Kalax.0317s0007, Kalax.0317s0018, Kalax.0317s0024, Kalax.0317s0026, Kalax.0317s0028, Kalax.0317s0030, Kalax.0318s0025, Kalax.0318s0030, Kalax.0318s0036, Kalax.0319s0029, Kalax.0319s0048, Kalax.0320s0012, Kalax.0320s0013, Kalax.0320s0015,
Kalax.0320s0024, Kalax.0320s0028, Kalax.0320s0037, Kalax.0321s0021, Kalax.0321s0023, Kalax.0321s0038, Kalax.0322s0021, Kalax.0322s0026, Kalax.0322s0032, Kalax.0322s0057, Kalax.0322s0061, Kalax.0323s0012, Kalax.0323s0019, Kalax.0324s0004, Kalax.0324s0005, Kalax.0324s0007, Kalax.0324s0008, Kalax.0324s0020, Kalax.0324s0021, Kalax.0324s0033, Kalax.0325s0001, Kalax.0325s0027, Kalax.0326s0014, Kalax.0326s0021, Kalax.0326s0029,
Kalax.0327s0001, Kalax.0327s0007, Kalax.0327s0015, Kalax.0327s0017, Kalax.0327s0039, Kalax.0327s0041, Kalax.0328s0004, Kalax.0328s0011, Kalax.0328s0017, Kalax.0328s0024, Kalax.0328s0027, Kalax.0328s0035, Kalax.0328s0048, Kalax.0329s0008, Kalax.0329s0009, Kalax.0329s0014, Kalax.0329s0017, Kalax.0329s0019, Kalax.0329s0023, Kalax.0329s0027, Kalax.0329s0033, Kalax.0329s0035, Kalax.0329s0047, Kalax.0329s0051, Kalax.0329s0053,
Kalax.0330s0004, Kalax.0330s0014, Kalax.0330s0033, Kalax.0330s0035, Kalax.0330s0036, Kalax.0330s0040, Kalax.0331s0012, Kalax.0331s0014, Kalax.0331s0018, Kalax.0331s0020, Kalax.0332s0002, Kalax.0332s0018, Kalax.0332s0019, Kalax.0332s0031, Kalax.0332s0035, Kalax.0333s0007, Kalax.0333s0012, Kalax.0333s0021, Kalax.0333s0029, Kalax.0333s0036, Kalax.0333s0038, Kalax.0334s0008, Kalax.0334s0013, Kalax.0334s0026, Kalax.0334s0027,
Kalax.0334s0038, Kalax.0335s0012, Kalax.0335s0013, Kalax.0335s0018, Kalax.0335s0031, Kalax.0335s0036, Kalax.0335s0043, Kalax.0336s0006, Kalax.0336s0008, Kalax.0336s0022, Kalax.0336s0025, Kalax.0336s0026, Kalax.0336s0031, Kalax.0336s0033, Kalax.0336s0035, Kalax.0336s0053, Kalax.0337s0015, Kalax.0337s0021, Kalax.0337s0024, Kalax.0338s0001, Kalax.0338s0025, Kalax.0338s0028, Kalax.0339s0003, Kalax.0340s0021, Kalax.0340s0022,
Kalax.0340s0023, Kalax.0340s0029, Kalax.0340s0036, Kalax.0340s0039, Kalax.0341s0002, Kalax.0341s0003, Kalax.0341s0010, Kalax.0341s0031, Kalax.0341s0033, Kalax.0341s0040, Kalax.0341s0046, Kalax.0341s0057, Kalax.0342s0006, Kalax.0342s0007, Kalax.0342s0010, Kalax.0342s0029, Kalax.0342s0035, Kalax.0343s0011, Kalax.0343s0012, Kalax.0343s0015, Kalax.0343s0026, Kalax.0343s0029, Kalax.0344s0006, Kalax.0344s0009, Kalax.0344s0013,
Kalax.0344s0019, Kalax.0345s0004, Kalax.0345s0006, Kalax.0345s0008, Kalax.0345s0012, Kalax.0345s0014, Kalax.0345s0016, Kalax.0345s0017, Kalax.0345s0020, Kalax.0345s0021, Kalax.0346s0006, Kalax.0346s0009, Kalax.0346s0025, Kalax.0346s0036, Kalax.0346s0037, Kalax.0347s0036, Kalax.0347s0041, Kalax.0347s0047, Kalax.0347s0048, Kalax.0347s0049, Kalax.0348s0021, Kalax.0348s0025, Kalax.0348s0028, Kalax.0348s0029, Kalax.0348s0036,
Kalax.0348s0039, Kalax.0349s0006, Kalax.0349s0007, Kalax.0349s0010, Kalax.0349s0012, Kalax.0349s0022, Kalax.0349s0030, Kalax.0350s0003, Kalax.0350s0013, Kalax.0350s0022, Kalax.0350s0023, Kalax.0351s0008, Kalax.0351s0018, Kalax.0351s0022, Kalax.0351s0023, Kalax.0351s0030, Kalax.0351s0037, Kalax.0351s0043, Kalax.0351s0049, Kalax.0351s0052, Kalax.0351s0058, Kalax.0352s0008, Kalax.0352s0013, Kalax.0352s0015, Kalax.0352s0017,
Kalax.0352s0022, Kalax.0352s0025, Kalax.0352s0034, Kalax.0352s0046, Kalax.0352s0055, Kalax.0352s0056, Kalax.0353s0012, Kalax.0353s0018, Kalax.0353s0021, Kalax.0354s0009, Kalax.0354s0010, Kalax.0354s0011, Kalax.0354s0014, Kalax.0354s0017, Kalax.0354s0040, Kalax.0354s0042, Kalax.0355s0010, Kalax.0355s0015, Kalax.0355s0016, Kalax.0355s0028, Kalax.0355s0030, Kalax.0356s0006, Kalax.0356s0008, Kalax.0356s0009, Kalax.0356s0012,
Kalax.0356s0027, Kalax.0356s0038, Kalax.0357s0002, Kalax.0357s0006, Kalax.0357s0007, Kalax.0357s0024, Kalax.0357s0025, Kalax.0358s0007, Kalax.0358s0029, Kalax.0359s0006, Kalax.0359s0026, Kalax.0360s0004, Kalax.0360s0005, Kalax.0360s0009, Kalax.0360s0013, Kalax.0360s0015, Kalax.0360s0020, Kalax.0360s0039, Kalax.0360s0043, Kalax.0360s0052, Kalax.0361s0007, Kalax.0361s0013, Kalax.0361s0019, Kalax.0361s0032, Kalax.0361s0038,
Kalax.0361s0039, Kalax.0362s0002, Kalax.0362s0015, Kalax.0362s0025, Kalax.0362s0037, Kalax.0362s0040, Kalax.0363s0002, Kalax.0363s0005, Kalax.0363s0039, Kalax.0364s0002, Kalax.0364s0004, Kalax.0364s0005, Kalax.0364s0006, Kalax.0364s0008, Kalax.0364s0011, Kalax.0364s0013, Kalax.0364s0021, Kalax.0364s0022, Kalax.0364s0023, Kalax.0364s0024, Kalax.0364s0025, Kalax.0364s0027, Kalax.0364s0031, Kalax.0364s0032, Kalax.0364s0033,
Kalax.0364s0038, Kalax.0365s0011, Kalax.0365s0015, Kalax.0365s0023, Kalax.0365s0028, Kalax.0365s0030, Kalax.0366s0002, Kalax.0366s0018, Kalax.0366s0028, Kalax.0366s0032, Kalax.0366s0034, Kalax.0367s0014, Kalax.0368s0004, Kalax.0368s0010, Kalax.0368s0011, Kalax.0368s0018, Kalax.0368s0019, Kalax.0368s0028, Kalax.0368s0037, Kalax.0368s0039, Kalax.0369s0005, Kalax.0369s0034, Kalax.0369s0036, Kalax.0369s0041, Kalax.0370s0003,
Kalax.0370s0009, Kalax.0370s0014, Kalax.0370s0015, Kalax.0370s0028, Kalax.0370s0029, Kalax.0371s0001, Kalax.0371s0014, Kalax.0371s0015, Kalax.0371s0016, Kalax.0371s0020, Kalax.0371s0024, Kalax.0371s0025, Kalax.0371s0042, Kalax.0371s0055, Kalax.0372s0011, Kalax.0372s0014, Kalax.0372s0021, Kalax.0372s0031, Kalax.0372s0034, Kalax.0372s0036, Kalax.0372s0037, Kalax.0373s0032, Kalax.0373s0033, Kalax.0374s0006, Kalax.0374s0017,
Kalax.0374s0023, Kalax.0375s0014, Kalax.0375s0020, Kalax.0375s0023, Kalax.0375s0026, Kalax.0375s0028, Kalax.0375s0032, Kalax.0375s0034, Kalax.0375s0037, Kalax.0375s0038, Kalax.0375s0050, Kalax.0375s0052, Kalax.0375s0053, Kalax.0375s0055, Kalax.0375s0056, Kalax.0376s0014, Kalax.0376s0017, Kalax.0376s0019, Kalax.0376s0033, Kalax.0377s0012, Kalax.0377s0014, Kalax.0377s0022, Kalax.0377s0031, Kalax.0377s0039, Kalax.0377s0040,
Kalax.0377s0051, Kalax.0377s0053, Kalax.0377s0061, Kalax.0378s0020, Kalax.0378s0022, Kalax.0379s0014, Kalax.0379s0017, Kalax.0379s0018, Kalax.0379s0019, Kalax.0379s0029, Kalax.0380s0004, Kalax.0380s0025, Kalax.0380s0026, Kalax.0381s0001, Kalax.0381s0024, Kalax.0381s0025, Kalax.0382s0006, Kalax.0382s0028, Kalax.0383s0004, Kalax.0383s0026, Kalax.0383s0028, Kalax.0383s0030, Kalax.0383s0037, Kalax.0384s0002, Kalax.0384s0004,
Kalax.0384s0011, Kalax.0384s0014, Kalax.0384s0017, Kalax.0384s0019, Kalax.0384s0020, Kalax.0384s0025, Kalax.0384s0032, Kalax.0384s0035, Kalax.0385s0006, Kalax.0385s0011, Kalax.0385s0013, Kalax.0385s0017, Kalax.0385s0019, Kalax.0385s0024, Kalax.0385s0031, Kalax.0385s0040, Kalax.0385s0047, Kalax.0386s0002, Kalax.0386s0003, Kalax.0386s0027, Kalax.0386s0034, Kalax.0386s0035, Kalax.0387s0001, Kalax.0387s0002, Kalax.0387s0006,
Kalax.0387s0013, Kalax.0387s0020, Kalax.0387s0027, Kalax.0387s0033, Kalax.0387s0037, Kalax.0387s0047, Kalax.0387s0049, Kalax.0387s0053, Kalax.0387s0056, Kalax.0388s0016, Kalax.0388s0017, Kalax.0388s0028, Kalax.0388s0030, Kalax.0389s0012, Kalax.0389s0019, Kalax.0389s0032, Kalax.0390s0002, Kalax.0390s0013, Kalax.0391s0015, Kalax.0391s0022, Kalax.0391s0030, Kalax.0391s0031, Kalax.0392s0003, Kalax.0392s0014, Kalax.0392s0017,
Kalax.0392s0019, Kalax.0393s0005, Kalax.0393s0007, Kalax.0393s0009, Kalax.0393s0012, Kalax.0393s0020, Kalax.0393s0030, Kalax.0393s0032, Kalax.0393s0036, Kalax.0394s0028, Kalax.0394s0037, Kalax.0394s0040, Kalax.0394s0046, Kalax.0394s0051, Kalax.0395s0003, Kalax.0395s0013, Kalax.0395s0019, Kalax.0395s0021, Kalax.0395s0034, Kalax.0395s0037, Kalax.0396s0007, Kalax.0396s0012, Kalax.0396s0037, Kalax.0396s0045, Kalax.0396s0049,
Kalax.0397s0002, Kalax.0397s0006, Kalax.0397s0007, Kalax.0397s0018, Kalax.0397s0028, Kalax.0398s0012, Kalax.0398s0016, Kalax.0398s0025, Kalax.0398s0027, Kalax.0398s0031, Kalax.0399s0005, Kalax.0399s0007, Kalax.0399s0016, Kalax.0399s0018, Kalax.0399s0022, Kalax.0399s0032, Kalax.0399s0034, Kalax.0399s0039, Kalax.0399s0046, Kalax.0400s0009, Kalax.0400s0023, Kalax.0400s0025, Kalax.0400s0029, Kalax.0401s0002, Kalax.0401s0008,
Kalax.0401s0010, Kalax.0401s0011, Kalax.0401s0017, Kalax.0401s0018, Kalax.0402s0008, Kalax.0402s0016, Kalax.0402s0021, Kalax.0402s0023, Kalax.0402s0024, Kalax.0402s0027, Kalax.0402s0029, Kalax.0402s0042, Kalax.0402s0045, Kalax.0403s0012, Kalax.0403s0029, Kalax.0403s0033, Kalax.0403s0038, Kalax.0404s0015, Kalax.0405s0011, Kalax.0406s0007, Kalax.0407s0002, Kalax.0407s0010, Kalax.0407s0015, Kalax.0407s0017, Kalax.0407s0022,
Kalax.0407s0025, Kalax.0407s0030, Kalax.0407s0032, Kalax.0407s0033, Kalax.0407s0036, Kalax.0407s0042, Kalax.0408s0009, Kalax.0408s0017, Kalax.0408s0021, Kalax.0408s0045, Kalax.0409s0010, Kalax.0409s0017, Kalax.0409s0023, Kalax.0409s0030, Kalax.0409s0036, Kalax.0409s0037, Kalax.0409s0038, Kalax.0410s0004, Kalax.0410s0022, Kalax.0410s0023, Kalax.0410s0034, Kalax.0410s0040, Kalax.0411s0004, Kalax.0411s0013, Kalax.0411s0026,
Kalax.0411s0027, Kalax.0411s0028, Kalax.0411s0029, Kalax.0411s0035, Kalax.0412s0017, Kalax.0413s0008, Kalax.0413s0022, Kalax.0414s0012, Kalax.0414s0028, Kalax.0414s0036, Kalax.0415s0004, Kalax.0415s0007, Kalax.0415s0010, Kalax.0415s0011, Kalax.0415s0014, Kalax.0415s0015, Kalax.0415s0031, Kalax.0415s0032, Kalax.0416s0009, Kalax.0416s0034, Kalax.0417s0003, Kalax.0417s0006, Kalax.0417s0025, Kalax.0418s0001, Kalax.0418s0002,
Kalax.0418s0004, Kalax.0418s0008, Kalax.0418s0015, Kalax.0418s0033, Kalax.0418s0034, Kalax.0418s0036, Kalax.0419s0006, Kalax.0419s0008, Kalax.0419s0009, Kalax.0419s0010, Kalax.0419s0011, Kalax.0419s0014, Kalax.0419s0033, Kalax.0420s0016, Kalax.0420s0018, Kalax.0420s0020, Kalax.0420s0036, Kalax.0420s0044, Kalax.0421s0003, Kalax.0421s0023, Kalax.0421s0024, Kalax.0421s0026, Kalax.0421s0032, Kalax.0421s0042, Kalax.0421s0043,
Kalax.0421s0044, Kalax.0421s0046, Kalax.0421s0048, Kalax.0421s0049, Kalax.0421s0054, Kalax.0422s0003, Kalax.0422s0006, Kalax.0422s0031, Kalax.0423s0001, Kalax.0423s0004, Kalax.0423s0010, Kalax.0423s0013, Kalax.0423s0018, Kalax.0423s0020, Kalax.0423s0025, Kalax.0423s0027, Kalax.0424s0006, Kalax.0424s0017, Kalax.0425s0006, Kalax.0425s0030, Kalax.0425s0035, Kalax.0426s0006, Kalax.0427s0004, Kalax.0427s0022, Kalax.0427s0026,
Kalax.0427s0029, Kalax.0428s0007, Kalax.0428s0018, Kalax.0428s0023, Kalax.0429s0011, Kalax.0429s0014, Kalax.0429s0019, Kalax.0429s0021, Kalax.0429s0025, Kalax.0429s0026, Kalax.0429s0028, Kalax.0430s0003, Kalax.0430s0029, Kalax.0431s0006, Kalax.0431s0017, Kalax.0432s0010, Kalax.0432s0020, Kalax.0432s0030, Kalax.0432s0031, Kalax.0433s0002, Kalax.0433s0016, Kalax.0433s0021, Kalax.0433s0023, Kalax.0434s0015, Kalax.0434s0020,
Kalax.0434s0037, Kalax.0435s0004, Kalax.0435s0008, Kalax.0435s0027, Kalax.0436s0009, Kalax.0436s0010, Kalax.0436s0013, Kalax.0436s0014, Kalax.0437s0008, Kalax.0437s0012, Kalax.0437s0028, Kalax.0437s0041, Kalax.0437s0046, Kalax.0437s0052, Kalax.0438s0036, Kalax.0439s0008, Kalax.0439s0009, Kalax.0439s0012, Kalax.0439s0024, Kalax.0439s0025, Kalax.0439s0040, Kalax.0439s0042, Kalax.0440s0004, Kalax.0440s0013, Kalax.0440s0019,
Kalax.0440s0021, Kalax.0440s0025, Kalax.0441s0001, Kalax.0441s0007, Kalax.0441s0010, Kalax.0441s0015, Kalax.0441s0022, Kalax.0441s0029, Kalax.0441s0031, Kalax.0441s0035, Kalax.0441s0036, Kalax.0441s0038, Kalax.0441s0053, Kalax.0442s0003, Kalax.0442s0007, Kalax.0442s0010, Kalax.0442s0033, Kalax.0442s0043, Kalax.0442s0048, Kalax.0442s0049, Kalax.0443s0013, Kalax.0443s0020, Kalax.0444s0003, Kalax.0444s0016, Kalax.0444s0028,
Kalax.0444s0031, Kalax.0445s0002, Kalax.0445s0011, Kalax.0445s0012, Kalax.0445s0036, Kalax.0445s0039, Kalax.0445s0041, Kalax.0445s0050, Kalax.0445s0051, Kalax.0446s0002, Kalax.0446s0003, Kalax.0446s0004, Kalax.0446s0028, Kalax.0446s0031, Kalax.0447s0012, Kalax.0447s0021, Kalax.0447s0028, Kalax.0447s0029, Kalax.0448s0006, Kalax.0448s0021, Kalax.0448s0038, Kalax.0449s0007, Kalax.0449s0013, Kalax.0449s0017, Kalax.0449s0019,
Kalax.0449s0024, Kalax.0449s0027, Kalax.0450s0020, Kalax.0450s0022, Kalax.0450s0039, Kalax.0450s0042, Kalax.0451s0015, Kalax.0451s0016, Kalax.0451s0021, Kalax.0451s0024, Kalax.0451s0028, Kalax.0451s0031, Kalax.0451s0045, Kalax.0451s0046, Kalax.0451s0047, Kalax.0451s0052, Kalax.0451s0057, Kalax.0451s0059, Kalax.0451s0063, Kalax.0452s0003, Kalax.0452s0016, Kalax.0452s0031, Kalax.0452s0034, Kalax.0453s0005, Kalax.0453s0010,
Kalax.0453s0013, Kalax.0453s0016, Kalax.0453s0030, Kalax.0453s0032, Kalax.0454s0020, Kalax.0454s0021, Kalax.0455s0008, Kalax.0456s0009, Kalax.0456s0013, Kalax.0456s0021, Kalax.0456s0024, Kalax.0457s0002, Kalax.0457s0010, Kalax.0457s0014, Kalax.0457s0015, Kalax.0457s0030, Kalax.0457s0031, Kalax.0457s0032, Kalax.0457s0034, Kalax.0457s0037, Kalax.0457s0039, Kalax.0457s0040, Kalax.0457s0044, Kalax.0457s0045, Kalax.0458s0009,
Kalax.0458s0015, Kalax.0458s0016, Kalax.0458s0019, Kalax.0458s0037, Kalax.0459s0008, Kalax.0460s0015, Kalax.0460s0021, Kalax.0461s0001, Kalax.0461s0008, Kalax.0461s0009, Kalax.0461s0031, Kalax.0462s0008, Kalax.0462s0012, Kalax.0462s0017, Kalax.0462s0018, Kalax.0462s0029, Kalax.0462s0034, Kalax.0462s0037, Kalax.0462s0038, Kalax.0463s0011, Kalax.0464s0004, Kalax.0464s0005, Kalax.0464s0020, Kalax.0465s0011, Kalax.0465s0013,
Kalax.0465s0018, Kalax.0465s0019, Kalax.0465s0020, Kalax.0465s0027, Kalax.0466s0003, Kalax.0466s0019, Kalax.0467s0007, Kalax.0467s0012, Kalax.0467s0013, Kalax.0467s0019, Kalax.0467s0021, Kalax.0468s0001, Kalax.0468s0012, Kalax.0468s0026, Kalax.0468s0027, Kalax.0468s0030, Kalax.0469s0007, Kalax.0469s0008, Kalax.0469s0010, Kalax.0469s0018, Kalax.0470s0003, Kalax.0470s0011, Kalax.0470s0012, Kalax.0470s0013, Kalax.0470s0023,
Kalax.0470s0031, Kalax.0471s0014, Kalax.0471s0023, Kalax.0471s0024, Kalax.0471s0025, Kalax.0472s0022, Kalax.0473s0010, Kalax.0473s0011, Kalax.0473s0015, Kalax.0473s0023, Kalax.0473s0030, Kalax.0473s0037, Kalax.0474s0007, Kalax.0474s0025, Kalax.0475s0004, Kalax.0475s0008, Kalax.0475s0013, Kalax.0475s0016, Kalax.0475s0022, Kalax.0476s0001, Kalax.0476s0002, Kalax.0476s0017, Kalax.0476s0024, Kalax.0476s0036, Kalax.0476s0051,
Kalax.0477s0003, Kalax.0477s0005, Kalax.0477s0006, Kalax.0478s0007, Kalax.0478s0009, Kalax.0478s0014, Kalax.0478s0022, Kalax.0479s0003, Kalax.0479s0011, Kalax.0479s0015, Kalax.0481s0002, Kalax.0481s0017, Kalax.0481s0018, Kalax.0481s0019, Kalax.0481s0022, Kalax.0481s0027, Kalax.0481s0029, Kalax.0481s0030, Kalax.0481s0033, Kalax.0482s0008, Kalax.0482s0013, Kalax.0482s0024, Kalax.0483s0001, Kalax.0483s0014, Kalax.0483s0017,
Kalax.0483s0022, Kalax.0483s0023, Kalax.0483s0029, Kalax.0484s0007, Kalax.0484s0017, Kalax.0485s0006, Kalax.0485s0012, Kalax.0485s0015, Kalax.0485s0016, Kalax.0485s0027, Kalax.0485s0039, Kalax.0485s0040, Kalax.0487s0001, Kalax.0487s0003, Kalax.0487s0023, Kalax.0487s0030, Kalax.0487s0034, Kalax.0488s0007, Kalax.0489s0002, Kalax.0489s0003, Kalax.0490s0015, Kalax.0490s0020, Kalax.0490s0026, Kalax.0490s0032, Kalax.0490s0034,
Kalax.0491s0003, Kalax.0491s0022, Kalax.0491s0035, Kalax.0492s0006, Kalax.0492s0013, Kalax.0492s0016, Kalax.0492s0017, Kalax.0492s0024, Kalax.0492s0025, Kalax.0492s0034, Kalax.0492s0040, Kalax.0493s0008, Kalax.0493s0018, Kalax.0493s0031, Kalax.0493s0041, Kalax.0493s0042, Kalax.0493s0044, Kalax.0493s0057, Kalax.0493s0058, Kalax.0494s0005, Kalax.0494s0006, Kalax.0494s0009, Kalax.0494s0011, Kalax.0495s0008, Kalax.0495s0019,
Kalax.0495s0022, Kalax.0496s0003, Kalax.0497s0001, Kalax.0497s0003, Kalax.0497s0006, Kalax.0497s0009, Kalax.0497s0010, Kalax.0497s0019, Kalax.0497s0021, Kalax.0497s0027, Kalax.0497s0028, Kalax.0498s0001, Kalax.0499s0008, Kalax.0499s0018, Kalax.0499s0026, Kalax.0500s0002, Kalax.0501s0003, Kalax.0501s0009, Kalax.0501s0013, Kalax.0501s0019, Kalax.0501s0020, Kalax.0501s0021, Kalax.0501s0025, Kalax.0502s0003, Kalax.0502s0006,
Kalax.0502s0007, Kalax.0502s0008, Kalax.0502s0025, Kalax.0502s0030, Kalax.0503s0002, Kalax.0503s0013, Kalax.0503s0020, Kalax.0503s0023, Kalax.0503s0024, Kalax.0503s0028, Kalax.0503s0034, Kalax.0504s0002, Kalax.0504s0011, Kalax.0505s0003, Kalax.0505s0005, Kalax.0505s0007, Kalax.0505s0012, Kalax.0505s0013, Kalax.0505s0014, Kalax.0505s0015, Kalax.0506s0007, Kalax.0506s0016, Kalax.0507s0008, Kalax.0507s0017, Kalax.0507s0020,
Kalax.0507s0022, Kalax.0508s0005, Kalax.0508s0009, Kalax.0508s0013, Kalax.0508s0016, Kalax.0508s0018, Kalax.0509s0007, Kalax.0509s0009, Kalax.0509s0013, Kalax.0509s0022, Kalax.0510s0005, Kalax.0510s0008, Kalax.0510s0012, Kalax.0510s0017, Kalax.0510s0018, Kalax.0510s0030, Kalax.0511s0008, Kalax.0511s0010, Kalax.0511s0018, Kalax.0512s0008, Kalax.0512s0012, Kalax.0512s0033, Kalax.0513s0001, Kalax.0513s0003, Kalax.0513s0004,
Kalax.0513s0015, Kalax.0513s0018, Kalax.0513s0020, Kalax.0514s0011, Kalax.0514s0015, Kalax.0515s0013, Kalax.0515s0015, Kalax.0515s0022, Kalax.0515s0028, Kalax.0516s0001, Kalax.0516s0005, Kalax.0516s0008, Kalax.0516s0019, Kalax.0516s0030, Kalax.0517s0016, Kalax.0518s0003, Kalax.0518s0009, Kalax.0518s0010, Kalax.0518s0011, Kalax.0518s0014, Kalax.0518s0018, Kalax.0518s0024, Kalax.0519s0001, Kalax.0519s0002, Kalax.0520s0008,
Kalax.0520s0011, Kalax.0520s0017, Kalax.0520s0022, Kalax.0521s0020, Kalax.0522s0003, Kalax.0522s0004, Kalax.0522s0007, Kalax.0522s0011, Kalax.0522s0012, Kalax.0522s0039, Kalax.0522s0041, Kalax.0522s0042, Kalax.0523s0009, Kalax.0525s0006, Kalax.0525s0016, Kalax.0525s0017, Kalax.0526s0002, Kalax.0526s0014, Kalax.0527s0005, Kalax.0527s0017, Kalax.0527s0018, Kalax.0527s0021, Kalax.0527s0022, Kalax.0527s0028, Kalax.0527s0031,
Kalax.0528s0002, Kalax.0528s0012, Kalax.0528s0013, Kalax.0528s0022, Kalax.0529s0006, Kalax.0529s0011, Kalax.0529s0017, Kalax.0530s0002, Kalax.0530s0013, Kalax.0530s0015, Kalax.0530s0016, Kalax.0530s0020, Kalax.0530s0030, Kalax.0531s0003, Kalax.0531s0007, Kalax.0531s0011, Kalax.0531s0012, Kalax.0532s0027, Kalax.0532s0028, Kalax.0532s0029, Kalax.0533s0012, Kalax.0533s0013, Kalax.0534s0007, Kalax.0534s0011, Kalax.0534s0015,
Kalax.0534s0022, Kalax.0535s0008, Kalax.0535s0013, Kalax.0535s0021, Kalax.0535s0028, Kalax.0536s0033, Kalax.0537s0004, Kalax.0537s0018, Kalax.0538s0010, Kalax.0538s0012, Kalax.0539s0012, Kalax.0539s0024, Kalax.0539s0030, Kalax.0540s0002, Kalax.0540s0003, Kalax.0540s0005, Kalax.0540s0008, Kalax.0540s0010, Kalax.0540s0017, Kalax.0541s0011, Kalax.0541s0021, Kalax.0541s0023, Kalax.0541s0024, Kalax.0541s0039, Kalax.0542s0008,
Kalax.0542s0013, Kalax.0542s0014, Kalax.0542s0015, Kalax.0542s0016, Kalax.0542s0017, Kalax.0542s0018, Kalax.0543s0010, Kalax.0543s0012, Kalax.0543s0022, Kalax.0543s0026, Kalax.0543s0038, Kalax.0544s0004, Kalax.0544s0005, Kalax.0544s0008, Kalax.0544s0024, Kalax.0544s0029, Kalax.0544s0030, Kalax.0544s0037, Kalax.0544s0040, Kalax.0545s0001, Kalax.0545s0002, Kalax.0545s0006, Kalax.0545s0016, Kalax.0545s0018, Kalax.0545s0019,
Kalax.0545s0020, Kalax.0545s0027, Kalax.0545s0034, Kalax.0546s0001, Kalax.0546s0017, Kalax.0547s0015, Kalax.0547s0020, Kalax.0548s0004, Kalax.0548s0017, Kalax.0549s0001, Kalax.0549s0014, Kalax.0549s0017, Kalax.0550s0002, Kalax.0550s0005, Kalax.0550s0016, Kalax.0550s0019, Kalax.0550s0020, Kalax.0550s0025, Kalax.0551s0002, Kalax.0552s0003, Kalax.0552s0012, Kalax.0552s0019, Kalax.0552s0027, Kalax.0552s0028, Kalax.0554s0003,
Kalax.0554s0010, Kalax.0554s0011, Kalax.0554s0012, Kalax.0554s0028, Kalax.0555s0020, Kalax.0555s0022, Kalax.0555s0024, Kalax.0555s0025, Kalax.0555s0027, Kalax.0555s0029, Kalax.0556s0004, Kalax.0556s0007, Kalax.0556s0008, Kalax.0556s0009, Kalax.0557s0006, Kalax.0557s0007, Kalax.0557s0008, Kalax.0557s0009, Kalax.0557s0013, Kalax.0557s0022, Kalax.0558s0003, Kalax.0558s0007, Kalax.0558s0009, Kalax.0558s0013, Kalax.0558s0014,
Kalax.0558s0015, Kalax.0558s0026, Kalax.0559s0003, Kalax.0559s0010, Kalax.0559s0013, Kalax.0559s0026, Kalax.0559s0030, Kalax.0560s0007, Kalax.0560s0012, Kalax.0560s0013, Kalax.0560s0020, Kalax.0561s0001, Kalax.0561s0007, Kalax.0562s0011, Kalax.0563s0010, Kalax.0563s0011, Kalax.0564s0001, Kalax.0564s0004, Kalax.0564s0008, Kalax.0564s0016, Kalax.0564s0020, Kalax.0565s0002, Kalax.0565s0005, Kalax.0565s0010, Kalax.0565s0014,
Kalax.0565s0018, Kalax.0565s0031, Kalax.0566s0012, Kalax.0566s0013, Kalax.0566s0017, Kalax.0566s0027, Kalax.0567s0013, Kalax.0567s0015, Kalax.0567s0032, Kalax.0567s0033, Kalax.0568s0002, Kalax.0568s0008, Kalax.0568s0010, Kalax.0568s0012, Kalax.0568s0015, Kalax.0568s0017, Kalax.0568s0020, Kalax.0568s0021, Kalax.0568s0029, Kalax.0568s0035, Kalax.0568s0038, Kalax.0569s0004, Kalax.0569s0005, Kalax.0569s0012, Kalax.0570s0001
